Pathway: Glycerolipid metabolism - Arcobacter aquimarinus
KEGG pathway aaqi00561
Organism: Arcobacter aquimarinus (Prokaryotes > Bacteria > Campylobacterota > Arcobacter)
Derived from the reference map by orthology, which does not show that the pathway is active here.
Class: Metabolism > Lipid metabolism

Reactions:
1-Acyl-sn-glycerol 3-phosphate => Phosphatidate. Phosphatidate + CoA <=> 1-Acyl-sn-glycerol 3-phosphate + Acyl-CoA (R02241, EC 2.3.1.51). Catalysed by 1-acyl-sn-glycerol-3-phosphate acyltransferase: plsC (AAQM_2293).
Acyl phosphate + sn-Glycerol 3-phosphate => 1-Acyl-sn-glycerol 3-phosphate. Acyl phosphate + sn-Glycerol 3-phosphate <=> 1-Acyl-sn-glycerol 3-phosphate + Orthophosphate (R12241, EC 2.3.1.275). Catalysed by acyl phosphate:glycerol-3-phosphate acyltransferase: plsY (AAQM_2246).
1,2-Diacyl-sn-glycerol => Phosphatidate. ATP + 1,2-Diacyl-sn-glycerol <=> ADP + Phosphatidate (R02240, EC 2.7.1.107). Catalysed by diacylglycerol kinase (ATP): dgkA (AAQM_2530).
Acyl-[acyl-carrier protein] => Acyl phosphate. Acyl-[acyl-carrier protein] + Orthophosphate <=> Acyl phosphate + Acyl-carrier protein (R12240, EC 2.3.1.274). Catalysed by phosphate acyltransferase: plsX (AAQM_0335).
